Butanoate metabolism in Salinicoccus qingdaonensis CGMCC 1 8895
Subsystem of EMBL GEMs Salinicoccus qingdaonensis CGMCC 1 8895, a genome-scale metabolic model of Salinicoccus qingdaonensis CGMCC 1 8895. It holds 4 reactions and 5 genes.
The model file names no subsystems; reactions are grouped by the subsystem or pathway that their identifiers have in BiGG, VMH, KEGG or MetaCyc, so a group may be only a fragment of its pathway.

1. R R  butanediol dehydrogenase (BTDD_RR), EC 1.1.1.4
   NAD+ + R R 2 3 Butanediol <=> H+ + NADH + R Acetoin  (cytosol)
   Genes: WP_092988331.1

2. Butyrate kinase (BUTKr), EC 2.7.2.7
   ATP + Butyrate (n-C4:0) => ADP + Butanoyl phosphate  (cytosol)
   Genes: WP_092985032.1

3. Phosphate butyryltransferase (PBUTT), EC 2.3.1.19
   Butanoyl-CoA + Phosphate <=> CoA + Butanoyl phosphate  (cytosol)
   Genes: WP_092984964.1 or WP_092985159.1

4. HCO3 equilibration reaction (HCO3E), EC 4.2.1.1
   CO2 + H2O <=> H+ + Bicarbonate  (cytosol)
   Genes: WP_092987261.1 (can also be spontaneous)